Protein lipoylation via endogenous pathway in Chitinasiproducens palmae

Class: Protein modification. Proteins placed by automatic annotation (unreviewed entries).

Sub-pathway: protein N(6)-(lipoyl)lysine from octanoyl-[acyl-carrier-protein]
Step 1 of 2: lipoyl(octanoyl) transferase (EC 2.3.1.181). Genes: lipB (SAMN05216551_10518, A0A1H2PP06)
  octanoyl-[ACP] + L-lysyl-[protein] = N(6)-octanoyl-L-lysyl-[protein] + holo-[ACP] + H(+) [RHEA:17665]
Step 2 of 2: lipoyl synthase (EC 2.8.1.8). Genes: lipA (SAMN05216551_10517, A0A1H2PNR6)
  [[Fe-S] cluster scaffold protein carrying a second [4Fe-4S](2+) cluster] + N(6)-octanoyl-L-lysyl-[protein] + 2 oxidized [2Fe-2S]-[ferredoxin] + 2 S-adenosyl-L-methionine + 4 H(+) = [[Fe-S] cluster scaffold protein] + N(6)-[(R)-dihydrolipoyl]-L-lysyl-[protein] + 4 Fe(3+) + 2 hydrogen sulfide + 2 5'-deoxyadenosine + 2 L-methionine + 2 reduced [2Fe-2S]-[ferredoxin] [RHEA:16585]
